1,6-anhydro-N-acetylmuramate degradation in Exobacillus caeni

Class: Amino-sugar metabolism. Proteins placed by automatic annotation (unreviewed entries).

Member: anhydro-N-acetylmuramic acid kinase (EC 2.7.1.170). Genes: anmK (FCL54_04095, A0A5R9F8Y7)
  1,6-anhydro-N-acetyl-beta-muramate + ATP + H2O = N-acetyl-D-muramate 6-phosphate + ADP + H(+) [RHEA:24952]
